Pathway: Arginine and proline metabolism - Ustilaginoidea virens
KEGG pathway uvi00330
Organism: Ustilaginoidea virens (Eukaryotes > Fungi > Ascomycetes > Sordariomycetes)
The steps and any description are KEGG's general ones. This genome's genes are matched to them by orthology.
Only part of this genome's gene assignments is listed here.
Class: Metabolism > Amino acid metabolism

[Proline biosynthesis, glutamate => proline (module M00015, complete in this genome)]
(1) L-Glutamate => L-Glutamyl 5-phosphate. ATP + L-Glutamate <=> ADP + L-Glutamyl 5-phosphate (R00239, EC 2.7.2.11). Catalysed by glutamate 5-kinase: UV8b_03791 (66064569).
(2) L-Glutamyl 5-phosphate => L-Glutamate 5-semialdehyde. L-Glutamate 5-semialdehyde + Orthophosphate + NADP+ <=> L-Glutamyl 5-phosphate + NADPH + H+ (R03313, EC 1.2.1.41). Catalysed by glutamate-5-semialdehyde dehydrogenase: UV8b_07529 (66068306).
(3) L-Glutamate 5-semialdehyde <=> (S)-1-Pyrroline-5-carboxylate. L-Glutamate 5-semialdehyde <=> (S)-1-Pyrroline-5-carboxylate + H2O (R03314). Non-enzymatic.
(4) (S)-1-Pyrroline-5-carboxylate <=> L-Proline. L-Proline + NADP+ <=> (S)-1-Pyrroline-5-carboxylate + NADPH + H+ (R01251, EC 1.5.1.2). Catalysed by pyrroline-5-carboxylate reductase: UV8b_02871 (66063649).

[Polyamine biosynthesis, arginine => ornithine => putrescine (module M00134, complete in this genome)]
(1) L-Arginine => L-Ornithine. L-Arginine + H2O <=> L-Ornithine + Urea (R00551, EC 3.5.3.1). Catalysed by arginase: UV8b_07440 (66068217).
(2) L-Ornithine => Putrescine. L-Ornithine <=> Putrescine + CO2 (R00670, EC 4.1.1.17). Catalysed by ornithine decarboxylase: UV8b_06678 (66067455).

[Proline metabolism (module M00972, partly present)]
(1) L-Ornithine <=> L-Glutamate 5-semialdehyde. L-Ornithine + 2-Oxoglutarate <=> L-Glutamate 5-semialdehyde + L-Glutamate (R00667, EC 2.6.1.13). Catalysed by ornithine--oxo-acid transaminase: UV8b_06541 (66067318).
(2) L-Glutamate 5-semialdehyde <=> (S)-1-Pyrroline-5-carboxylate. L-Glutamate 5-semialdehyde <=> (S)-1-Pyrroline-5-carboxylate + H2O (R03314). Non-enzymatic.
(3) (S)-1-Pyrroline-5-carboxylate <=> L-Proline. L-Proline + NAD+ <=> (S)-1-Pyrroline-5-carboxylate + NADH + H+ (R01248, EC 1.5.1.2). Catalysed by pyrroline-5-carboxylate reductase: UV8b_02871. Alternatively: Reaction R01251 (UV8b_02871), as in step 4 of module M00015.
(4) L-Proline => (S)-1-Pyrroline-5-carboxylate. Reaction R01253.

[Polyamine biosynthesis, arginine => agmatine => putrescine => spermidine (module M00133, partly present)]
(1) L-Arginine => Agmatine. Reaction R00566.
(2) Agmatine => Putrescine. Reaction R01157.
(3) New starting compound: S-Adenosyl-L-methionine => S-Adenosylmethioninamine. S-Adenosyl-L-methionine + H+ <=> S-Adenosylmethioninamine + CO2 (R00178, EC 4.1.1.50). Catalysed by S-adenosylmethionine decarboxylase: UV8b_07070 (66067847).
(4) S-Adenosylmethioninamine + Putrescine => Spermidine. S-Adenosylmethioninamine + Putrescine <=> 5'-Methylthioadenosine + Spermidine (R01920, EC 2.5.1.16). Catalysed by spermidine synthase: UV8b_04648 (66065426).

[Further reactions]
  N4-Acetylaminobutanal => 4-Acetamidobutanoate. N4-Acetylaminobutanal + NAD+ + H2O <=> 4-Acetamidobutanoate + NADH + H+ (R05050, EC 1.2.1.3). Catalysed by aldehyde dehydrogenase (NAD+): UV8b_03255 (66064033), UV8b_03576 (66064354), UV8b_06184 (66066961), UV8b_06649 (66067426).
  4-Guanidinobutanamide => 4-Guanidinobutanoate. 4-Guanidinobutanamide + H2O <=> 4-Guanidinobutanoate + Ammonia (R03180, EC 3.5.1.4). Catalysed by amidase: UV8b_00847 (66061625), UV8b_01984 (66062762), UV8b_05395 (66066172), UV8b_07047 (66067824).
  4-Aminobutyraldehyde => 4-Aminobutanoate. 4-Aminobutyraldehyde + NADP+ + H2O <=> 4-Aminobutanoate + NADPH + H+ (R01986, EC 1.2.1.3). Catalysed by aldehyde dehydrogenase (NAD+): UV8b_03255, UV8b_03576, UV8b_06184, UV8b_06649.
  4-Aminobutyraldehyde => 4-Aminobutanoate. 4-Aminobutyraldehyde + NAD+ + H2O <=> 4-Aminobutanoate + NADH + H+ (R02549, EC 1.2.1.3). Catalysed by aldehyde dehydrogenase (NAD+): UV8b_03255, UV8b_03576, UV8b_06184, UV8b_06649.
  Spermidine => 4-Aminobutyraldehyde. Spermidine + Oxygen + H2O <=> 1,3-Diaminopropane + 4-Aminobutyraldehyde + Hydrogen peroxide (R01914, EC 1.5.3.14). Catalysed by polyamine oxidase: UV8b_05155 (66065933).
  Spermine => Spermidine. Spermine + Oxygen + H2O <=> Spermidine + 3-Aminopropanal + Hydrogen peroxide (R09076, EC 1.5.3.16). Catalysed by polyamine oxidase: UV8b_05155.
  L-1-Pyrroline-3-hydroxy-5-carboxylate => Hydroxyproline. Hydroxyproline + NAD+ <=> L-1-Pyrroline-3-hydroxy-5-carboxylate + NADH + H+ (R03291, EC 1.5.1.2). Catalysed by pyrroline-5-carboxylate reductase: UV8b_02871.
  L-1-Pyrroline-3-hydroxy-5-carboxylate => Hydroxyproline. Hydroxyproline + NADP+ <=> L-1-Pyrroline-3-hydroxy-5-carboxylate + NADPH + H+ (R03293, EC 1.5.1.2). Catalysed by pyrroline-5-carboxylate reductase: UV8b_02871.
  L-erythro-4-Hydroxyglutamate => (4R)-4-Hydroxy-2-oxoglutarate. L-erythro-4-Hydroxyglutamate + 2-Oxoglutarate <=> (4R)-4-Hydroxy-2-oxoglutarate + L-Glutamate (R05052, EC 2.6.1.1). Catalysed by aspartate aminotransferase, cytoplasmic: UV8b_04434 (66065212); aspartate aminotransferase, mitochondrial: UV8b_00446 (66061224).
  (4R)-4-Hydroxy-2-oxoglutarate => Glyoxylate + Pyruvate. (4R)-4-Hydroxy-2-oxoglutarate <=> Pyruvate + Glyoxylate (R00471, EC 4.1.3.16). Catalysed by 4-hydroxy-2-oxoglutarate aldolase: UV8b_07637 (66068414), UV8b_07692 (66068469).
  D-Proline => 1-Pyrroline-2-carboxylate. D-Proline + Oxygen <=> 1-Pyrroline-2-carboxylate + Hydrogen peroxide (R02894, EC 1.4.3.3). Catalysed by D-amino-acid oxidase: UV8b_04468 (66065246).

[Other genes on the map]
  UV8b_01775 (66062553): guanidinobutyrase / D-arginase [K25365; EC 3.5.3.7, 3.5.3.10]

[Modules complete in this genome]
  Polyamine biosynthesis, arginine => ornithine => putrescine (M00134)
  Proline biosynthesis, glutamate => proline (M00015)
